Organism: Setaria italica
Source: MapMan bin assignment (PLAZA 5.0)

Genes assigned to this bin (1):
- Seita.2G272500

MapMan bin: Protein homeostasis > ubiquitin-proteasome system > 26S proteasome > 20S core particle > beta-type components > component beta type-7
Identifier: 19.2.5.1.2.7
Parent bin: Protein homeostasis > ubiquitin-proteasome system > 26S proteasome > 20S core particle > beta-type components
